# Nonribosomal peptide structures - Sinomonas atrocyanea
KEGG pathway satk01054
Organism: Sinomonas atrocyanea (Prokaryotes > Bacteria > Actinomycetota > Sinomonas)
The steps and any description are KEGG's general ones. This genome's genes are matched to them by orthology.
Class: Metabolism > Metabolism of terpenoids and polyketides

Genes
* SA2016_0875: hypothetical protein [K01779; EC 5.1.1.13]
